Polypeptide chain elongation in Defluviitoga tunisiensis

Class: Protein biosynthesis. Proteins placed by automatic annotation (unreviewed entries).

Other members. Genes: efp (DTL3_0038, A0A0C7NN77)
